Glycolysis in Nocardioides zhouii

Class: Carbohydrate degradation. Proteins placed by automatic annotation (unreviewed entries).

Sub-pathway: D-glyceraldehyde 3-phosphate and glycerone phosphate from D-glucose
Step 2 of 4: glucose-6-phosphate isomerase (EC 5.3.1.9). Genes: pgi (EUA94_03870, A0A4Q2TA76), EUA94_16825 (A0A4V1RNH9)
  alpha-D-glucose 6-phosphate = beta-D-fructose 6-phosphate [RHEA:11816]
Step 4 of 4: fructose-bisphosphate aldolase (EC 4.1.2.13). Genes: fbaA (EUA94_14320, A0A4Q2SST8)
  beta-D-fructose 1,6-bisphosphate = D-glyceraldehyde 3-phosphate + dihydroxyacetone phosphate [RHEA:14729]

Sub-pathway: D-glyceraldehyde 3-phosphate from glycerone phosphate
Step 1 of 1: triose-phosphate isomerase (EC 5.3.1.1). Genes: tpiA (EUA94_03905, A0A4Q2T4P8)
  D-glyceraldehyde 3-phosphate = dihydroxyacetone phosphate [RHEA:18585]

Sub-pathway: pyruvate from D-glyceraldehyde 3-phosphate
Step 2 of 5: phosphoglycerate kinase (EC 2.7.2.3). Genes: pgk (EUA94_03910, A0A4V1RQR3)
  (2R)-3-phosphoglycerate + ATP = (2R)-3-phospho-glyceroyl phosphate + ADP [RHEA:14801]
Step 3 of 5: phosphoglycerate mutase (2,3-diphosphoglycerate-dependent) (EC 5.4.2.11); phosphoglycerate mutase (2,3-diphosphoglycerate-independent) (EC 5.4.2.12). Genes: gpmA (EUA94_01890, A0A4Q2TB40)
  (2R)-2-phosphoglycerate = (2R)-3-phosphoglycerate [RHEA:15901]
Step 4 of 5: phosphopyruvate hydratase (EC 4.2.1.11). Genes: eno (EUA94_13885, A0A4Q2SVQ4)
  (2R)-2-phosphoglycerate = phosphoenolpyruvate + H2O [RHEA:10164]
Step 5 of 5: pyruvate kinase (EC 2.7.1.40). Genes: pyk (EUA94_11565, A0A4Q2T1N7)
  pyruvate + ATP = phosphoenolpyruvate + ADP + H(+) [RHEA:18157]

Not placed at a step:
Other members. Genes: EUA94_18965 (A0A4Q2SKN7)
